Glycolysis / Gluconeogenesis - Lentzea xerophila
KEGG pathway lxr00010
Organism: Lentzea xerophila (Prokaryotes > Bacteria > Actinomycetota > Lentzea)
Genes are placed on KEGG's reference pathway by orthology. The organism may not use every step.
Only part of this genome's gene assignments is listed here.
Class: Metabolism > Carbohydrate metabolism

## Gluconeogenesis, oxaloacetate => fructose-6P (module M00003, complete in this genome)
1. Oxaloacetate => Phosphoenolpyruvate. GTP + Oxaloacetate <=> GDP + Phosphoenolpyruvate + CO2 (R00431, EC 4.1.1.32). Catalysed by phosphoenolpyruvate carboxykinase (GTP): ACRSBM_40875. Alternatively: ITP + Oxaloacetate <=> IDP + Phosphoenolpyruvate + CO2 (R00726, EC 4.1.1.32). Catalysed by phosphoenolpyruvate carboxykinase (GTP): ACRSBM_40875.
2. Phosphoenolpyruvate <=> 2-Phospho-D-glycerate. 2-Phospho-D-glycerate <=> Phosphoenolpyruvate + H2O (R00658, EC 4.2.1.11). Catalysed by enolase 1/2/3: eno (ACRSBM_36550).
3. 2-Phospho-D-glycerate <=> 3-Phospho-D-glycerate (R01518, EC 5.4.2.11). Catalysed by 2,3-bisphosphoglycerate-dependent phosphoglycerate mutase: ACRSBM_42520.
4. 3-Phospho-D-glycerate <=> 3-Phospho-D-glyceroyl phosphate. Reaction R01512.
5. 3-Phospho-D-glyceroyl phosphate <=> D-Glyceraldehyde 3-phosphate. D-Glyceraldehyde 3-phosphate + Orthophosphate + NAD+ <=> 3-Phospho-D-glyceroyl phosphate + NADH + H+ (R01061, EC 1.2.1.12). Catalysed by glyceraldehyde 3-phosphate dehydrogenase (phosphorylating): gap (ACRSBM_09755).
6. D-Glyceraldehyde 3-phosphate <=> Glycerone phosphate (R01015, EC 5.3.1.1). Catalysed by triosephosphate isomerase (TIM): tpiA (ACRSBM_09765).
7. Glycerone phosphate + D-Glyceraldehyde 3-phosphate <=> D-Fructose 1,6-bisphosphate. D-Fructose 1,6-bisphosphate <=> Glycerone phosphate + D-Glyceraldehyde 3-phosphate (R01068, EC 4.1.2.13). Catalysed by fructose-bisphosphate aldolase, class II: fbaA (ACRSBM_41430).
8. D-Fructose 1,6-bisphosphate => D-Fructose 6-phosphate. D-Fructose 1,6-bisphosphate + H2O <=> D-Fructose 6-phosphate + Orthophosphate (R00762, EC 3.1.3.11). Catalysed by fructose-1,6-bisphosphatase II: glpX (ACRSBM_36120).

## Glycolysis (Embden-Meyerhof pathway), glucose => pyruvate (module M00001, complete in this genome)
1. alpha-D-Glucose => alpha-D-Glucose 6-phosphate. Polyphosphate + alpha-D-Glucose <=> Polyphosphate + alpha-D-Glucose 6-phosphate (R02189, EC 2.7.1.63). Catalysed by polyphosphate glucokinase: ppgK (ACRSBM_29090).
2. alpha-D-Glucose 6-phosphate <=> D-Fructose 6-phosphate. Reaction R13199.
3. D-Fructose 6-phosphate => D-Fructose 1,6-bisphosphate. Reaction R00756 or R05805.
4. D-Fructose 1,6-bisphosphate <=> Glycerone phosphate + D-Glyceraldehyde 3-phosphate. Reaction R01068 (fbaA), as in step 7 of module M00003.
5. Glycerone phosphate <=> D-Glyceraldehyde 3-phosphate. Reaction R01015 (tpiA), as in step 6 of module M00003.
6. D-Glyceraldehyde 3-phosphate <=> 3-Phospho-D-glyceroyl phosphate. Reaction R01061 (gap), as in step 5 of module M00003.
7. 3-Phospho-D-glyceroyl phosphate <=> 3-Phospho-D-glycerate. Reaction R01512.
8. 3-Phospho-D-glycerate <=> 2-Phospho-D-glycerate. Reaction R01518 (ACRSBM_42520), as in step 3 of module M00003.
9. 2-Phospho-D-glycerate <=> Phosphoenolpyruvate. Reaction R00658 (eno), as in step 2 of module M00003.
10. Phosphoenolpyruvate => Pyruvate. ATP + Pyruvate <=> ADP + Phosphoenolpyruvate (R00200, EC 2.7.1.40). Catalysed by pyruvate kinase: pyk (ACRSBM_06080).

## Pyruvate oxidation, pyruvate => acetyl-CoA (module M00307, complete in this genome)
1. Pyruvate + Thiamin diphosphate => 2-(alpha-Hydroxyethyl)thiamine diphosphate. Pyruvate + Thiamin diphosphate <=> 2-(alpha-Hydroxyethyl)thiamine diphosphate + CO2 (R00014, EC 1.2.4.1). Catalysed by pyruvate dehydrogenase E1 component: aceE (ACRSBM_30570).
2. 2-(alpha-Hydroxyethyl)thiamine diphosphate + Enzyme N6-(lipoyl)lysine <=> [Dihydrolipoyllysine-residue acetyltransferase] S-acetyldihydrolipoyllysine + Thiamin diphosphate (R03270, EC 1.2.4.1). Catalysed by pyruvate dehydrogenase E1 component: aceE.
3. [Dihydrolipoyllysine-residue acetyltransferase] S-acetyldihydrolipoyllysine <=> Acetyl-CoA + Enzyme N6-(dihydrolipoyl)lysine. Acetyl-CoA + Enzyme N6-(dihydrolipoyl)lysine <=> CoA + [Dihydrolipoyllysine-residue acetyltransferase] S-acetyldihydrolipoyllysine (R02569, EC 2.3.1.12). Catalysed by pyruvate dehydrogenase E2 component (dihydrolipoyllysine-residue acetyltransferase): sucB (ACRSBM_30175).
* Alternative to steps 1-3: Pyruvate => Acetyl-CoA. Pyruvate + CoA + NAD+ <=> Acetyl-CoA + CO2 + NADH + H+ (R00209, EC 1.2.1.104). Catalysed by pyruvate dehydrogenase E1 component: aceE; dihydrolipoyl dehydrogenase: lpdA (ACRSBM_02700), lpdA (ACRSBM_30170); pyruvate dehydrogenase E2 component (dihydrolipoyllysine-residue acetyltransferase): sucB. Alternatively: 2 Reduced ferredoxin + Acetyl-CoA + CO2 + 2 H+ <=> 2 Oxidized ferredoxin + Pyruvate + CoA (R01196, EC 1.2.7.11). Catalysed by 2-oxoglutarate/2-oxoacid ferredoxin oxidoreductase subunit beta: ACRSBM_42985.
4. Enzyme N6-(dihydrolipoyl)lysine <=> Enzyme N6-(lipoyl)lysine. Enzyme N6-(dihydrolipoyl)lysine + NAD+ <=> Enzyme N6-(lipoyl)lysine + NADH + H+ (R07618, EC 1.8.1.4). Catalysed by dihydrolipoyl dehydrogenase: lpdA.

## Further reactions
* beta-D-Glucose => beta-D-Glucose 6-phosphate. Polyphosphate + beta-D-Glucose <=> Polyphosphate + beta-D-Glucose 6-phosphate (R02187, EC 2.7.1.63). Catalysed by polyphosphate glucokinase: ppgK.
* Pyruvate <=> Phosphoenolpyruvate. ATP + Pyruvate + Orthophosphate <=> AMP + Phosphoenolpyruvate + Diphosphate (R00206, EC 2.7.9.1). Catalysed by pyruvate, orthophosphate dikinase: ACRSBM_18845.
* Acetate => Acetyl-CoA. ATP + Acetate + CoA <=> AMP + Diphosphate + Acetyl-CoA (R00235, EC 6.2.1.1). Catalysed by acetyl-CoA synthetase: ACRSBM_23390, acs (ACRSBM_38740).

## Modules complete in this genome
* Glycolysis, core module involving three-carbon compounds (M00002)
* Gluconeogenesis, oxaloacetate => fructose-6P (M00003)
* Glycolysis (Embden-Meyerhof pathway), glucose => pyruvate (M00001)
* Pyruvate oxidation, pyruvate => acetyl-CoA (M00307)
